A KEGG organism pathway
Organism: Aminobacterium sp. MB27-C1 (Prokaryotes > Bacteria > Synergistota > Aminobacterium)
Projected from a reference pathway through KEGG orthologs, so not all of it need apply to this organism.

[Reaction sequence 1]
Step 1: 5-(2-Hydroxyethyl)-4-methylthiazole => 4-Methyl-5-(2-phosphooxyethyl)thiazole. ATP + 5-(2-Hydroxyethyl)-4-methylthiazole <=> ADP + 4-Methyl-5-(2-phosphooxyethyl)thiazole (R04448, EC 2.7.1.50). Catalysed by hydroxyethylthiazole kinase: thiM (RBH88_09535).
Step 2: New starting compound: 4-Amino-5-hydroxymethyl-2-methylpyrimidine => 4-Amino-2-methyl-5-(phosphooxymethyl)pyrimidine. ATP + 4-Amino-5-hydroxymethyl-2-methylpyrimidine <=> ADP + 4-Amino-2-methyl-5-(phosphooxymethyl)pyrimidine (R03471, EC 2.7.1.49). Catalysed by hydroxymethylpyrimidine/phosphomethylpyrimidine kinase: thiD (RBH88_09540).
Step 3: 4-Amino-2-methyl-5-(phosphooxymethyl)pyrimidine => 4-Amino-5-hydroxymethyl-2-methylpyrimidine diphosphate. ATP + 4-Amino-2-methyl-5-(phosphooxymethyl)pyrimidine <=> ADP + 4-Amino-5-hydroxymethyl-2-methylpyrimidine diphosphate (R04509, EC 2.7.4.7). Catalysed by hydroxymethylpyrimidine/phosphomethylpyrimidine kinase: thiD.
Step 4: 4-Amino-5-hydroxymethyl-2-methylpyrimidine diphosphate + 4-Methyl-5-(2-phosphooxyethyl)thiazole => Thiamin monophosphate. 4-Amino-5-hydroxymethyl-2-methylpyrimidine diphosphate + 4-Methyl-5-(2-phosphooxyethyl)thiazole <=> Diphosphate + Thiamin monophosphate (R03223, EC 2.5.1.3). Catalysed by thiamine-phosphate pyrophosphorylase: thiE (RBH88_09530).

[Further reactions]
- 4-Amino-5-hydroxymethyl-2-methylpyrimidine diphosphate + 2-(2-Carboxy-4-methylthiazol-5-yl)ethyl phosphate => Thiamin monophosphate. 4-Amino-5-hydroxymethyl-2-methylpyrimidine diphosphate + 2-(2-Carboxy-4-methylthiazol-5-yl)ethyl phosphate <=> Thiamin monophosphate + Diphosphate + CO2 (R10712, EC 2.5.1.3). Catalysed by thiamine-phosphate pyrophosphorylase: thiE.
- Thiamine => Thiamin diphosphate. ATP + Thiamine <=> AMP + Thiamin diphosphate (R00619, EC 2.7.6.2). Catalysed by thiamine pyrophosphokinase: RBH88_05795.
- Thiamin diphosphate => Thiamin triphosphate. Thiamin diphosphate + ADP <=> Thiamin triphosphate + AMP (R11319, EC 2.7.4.3). Catalysed by adenylate kinase: RBH88_07045.
- D-Glyceraldehyde 3-phosphate + Pyruvate => 1-Deoxy-D-xylulose 5-phosphate. Pyruvate + D-Glyceraldehyde 3-phosphate <=> 1-Deoxy-D-xylulose 5-phosphate + CO2 (R05636, EC 2.2.1.7). Catalysed by 1-deoxy-D-xylulose-5-phosphate synthase: dxs (RBH88_05815).
- [Enzyme]-cysteine + L-Cysteine => [Enzyme]-S-sulfanylcysteine. [Enzyme]-cysteine + L-Cysteine <=> [Enzyme]-S-sulfanylcysteine + L-Alanine (R07460, EC 2.8.1.7). Catalysed by cysteine desulfurase: nifS (RBH88_10030).

Name of this pathway: Thiamine metabolism - Aminobacterium sp. MB27-C1
KEGG pathway amiz00730
Class: Metabolism > Metabolism of cofactors and vitamins

[Modules complete in this genome]
- Thiamine salvage pathway, HMP/HET => TMP (M00899)
